EMBL GEMs Bacillus campisalis SA2 6: Tyrosine, Tryptophan, and Phenylalanine Metabolism
Organism: Bacillus campisalis SA2 6
19 reactions and 22 genes.
The model file names no subsystems; reactions are grouped by the subsystem or pathway that their identifiers have in BiGG, VMH, KEGG or MetaCyc, so a group may be only a fragment of its pathway.

- D-Erythrose 4-phosphate + H2O + Phosphoenolpyruvate -> 2-Dehydro-3-deoxy-D-arabino-heptonate 7-phosphate + Phosphate in the cytosol. 3-deoxy-D-arabino-heptulosonate 7-phosphate synthetase (EC 2.5.1.54), encoded by WP_046523494.1.
- 2-Dehydro-3-deoxy-D-arabino-heptonate 7-phosphate -> 3-Dehydroquinate + Phosphate in the cytosol. 3-dehydroquinate synthase (EC 4.2.3.4), encoded by WP_046524158.1.
- 3-Dehydroquinate -> 3-Dehydroshikimate + H2O in the cytosol. 3-dehydroquinate dehydratase, irreversible (EC 4.2.1.10), encoded by WP_046525988.1.
- 3-Dehydroshikimate + H+ + NADPH <-> NADP+ + Shikimate in the cytosol. Shikimate dehydrogenase (EC 1.1.1.282), encoded by WP_046526274.1.
- ATP + Shikimate -> ADP + H+ + Shikimate 5-phosphate in the cytosol. Shikimate kinase (EC 2.7.1.71), encoded by WP_084820361.1.
- Phosphoenolpyruvate + Shikimate 5-phosphate <-> 5-O-(1-Carboxyvinyl)-3-phosphoshikimate + Phosphate in the cytosol. 3-phosphoshikimate 1-carboxyvinyltransferase (EC 2.5.1.19), encoded by WP_046524162.1.
- 5-O-(1-Carboxyvinyl)-3-phosphoshikimate -> Chorismate + Phosphate in the cytosol. Chorismate synthase (EC 4.2.3.5), encoded by WP_046524157.1.
- Chorismate + L-Glutamine -> Anthranilate + L-Glutamate + H+ + Pyruvate in the cytosol. Anthranilate synthase (EC 4.1.3.27), encoded by WP_046523898.1 or WP_046523899.1 or (WP_046523896.1 and WP_046523897.1).
- Anthranilate + 5-Phospho-alpha-D-ribose 1-diphosphate -> Diphosphate + N-(5-Phospho-D-ribosyl)anthranilate in the cytosol. Anthranilate phosphoribosyltransferase (EC 2.4.2.18), encoded by WP_046523898.1.
- N-(5-Phospho-D-ribosyl)anthranilate -> 1-(2-Carboxyphenylamino)-1-deoxy-D-ribulose 5-phosphate in the cytosol. Phosphoribosylanthranilate isomerase (irreversible) (EC 5.3.1.24), encoded by WP_046523899.1 or WP_046523900.1.
- 1-(2-Carboxyphenylamino)-1-deoxy-D-ribulose 5-phosphate + H+ -> C'-(3-Indolyl)-glycerol 3-phosphate + CO2 + H2O in the cytosol. Indole-3-glycerol-phosphate synthase (EC 4.1.1.48), encoded by WP_046523899.1.
- C'-(3-Indolyl)-glycerol 3-phosphate + L-Serine -> Glyceraldehyde 3-phosphate + H2O + L-Tryptophan in the cytosol. Tryptophan synthase (indoleglycerol phosphate) (EC 4.2.1.20), encoded by WP_046523901.1 and WP_046523902.1.
- H2O + L-Tryptophan <-> Indole + Ammonium + Pyruvate in the cytosol. Tryptophanase (L-tryptophan) (EC 4.1.99.1), no gene assigned.
- Indole + L-Serine -> H2O + L-Tryptophan in the cytosol. Tryptophan synthase (indole) (EC 4.2.1.20), encoded by WP_046523901.1.
- 2-Oxoglutarate + L-Phenylalanine <-> L-Glutamate + Phenylpyruvate in the cytosol. Phenylalanine transaminase (EC 2.6.1.9), encoded by WP_046522467.1 or WP_046523592.1 or WP_046524160.1 or WP_084820247.1.
- 2-Oxoglutarate + L-Tyrosine <-> 3-(4-Hydroxyphenyl)pyruvate + L-Glutamate in the cytosol. Tyrosine transaminase (EC 2.6.1.1, 2.6.1.5, 2.6.1.57), encoded by WP_046522467.1 or WP_046523592.1 or WP_046524160.1 or WP_084820247.1.
- Chorismate -> Prephenate in the cytosol. Chorismate mutase (EC 5.4.99.5), encoded by WP_046523494.1 or WP_046524159.1 or WP_046526222.1.
- NAD+ + Prephenate -> 3-(4-Hydroxyphenyl)pyruvate + CO2 + NADH in the cytosol. Prephenate dehydrogenase (EC 1.3.1.12), encoded by WP_046524161.1.
- H+ + Prephenate -> CO2 + H2O + Phenylpyruvate in the cytosol. Prephenate dehydratase (EC 4.2.1.91), encoded by WP_046526451.1.

Genes: WP_046523898.1, WP_046523899.1, WP_046523896.1, WP_046523897.1, WP_046523494.1, WP_046524159.1, WP_046526222.1, WP_046524157.1, WP_046524158.1, WP_046525988.1, WP_046522467.1, WP_046523592.1, WP_046524160.1, WP_084820247.1, WP_046524161.1, WP_046526451.1, WP_046523900.1, WP_046524162.1, WP_046526274.1, WP_084820361.1, WP_046523901.1, WP_046523902.1